# Nutrient uptake > metal homeostasis > iron > regulation > IRT1-ubiquitin ligase (IDF1)

Organism: Solanum lycopersicum
Source: MapMan bin assignment (PLAZA 5.0)

Genes assigned to this bin (1):
- Solyc07g006400.3

Identifier: 25.4.2.1.3
Parent bin: Nutrient uptake > metal homeostasis > iron > regulation
